# RNA polymerase - Sandaracinobacteroides saxicola
KEGG pathway sand03020
Organism: Sandaracinobacteroides saxicola (Prokaryotes > Bacteria > Alphaproteobacteria > Sandaracinobacteroides)
The steps and any description are KEGG's general ones. This genome's genes are matched to them by orthology.
Class: Genetic Information Processing > Transcription

## Genes
- rpoB (H3309_08570): DNA-directed RNA polymerase subunit beta [K03043; EC 2.7.7.6]
- rpoC (H3309_08565): DNA-directed RNA polymerase subunit beta' [K03046; EC 2.7.7.6]
- H3309_01420: DNA-directed RNA polymerase subunit alpha [K03040; EC 2.7.7.6]
- H3309_09795: DNA-directed RNA polymerase subunit omega [K03060; EC 2.7.7.6]
